Mitosis

Organism: Helianthus annuus
Source: Plant Reactome R-HAN-9640713; GO: mitotic cell cycle (GO:0000278)

Inferred computationally, by protein orthology, from the curated rice pathway; names of forms and residue numbers follow that pathway's proteins.

Parent pathway: Cell cycle
Sub-pathways:
- G1 phase (followed by: G1/S transition)
- G1/S transition (followed by: S phase)
- S phase

Participating genes (sub-pathways included) (92): HanXRQr2_Chr06g0274581, HanXRQr2_Chr09g0375511, HanXRQr2_Chr09g0375531, HanXRQr2_Chr11g0471881, HanXRQr2_Chr11g0501081, HanXRQr2_Chr12g0543171, LOC110864373, LOC110864584, LOC110864615, LOC110864932, LOC110865175, LOC110865207, LOC110865212, LOC110867743, LOC110868430, LOC110868531, LOC110871821, LOC110872023, LOC110872711, LOC110873029, LOC110873292, LOC110875022, LOC110876388, LOC110879382, LOC110883788, LOC110884409, LOC110884591, LOC110884822, LOC110885578, LOC110889253, LOC110889516, LOC110893643, LOC110893725, LOC110893929, LOC110894347, LOC110894567, LOC110894568, LOC110894875, LOC110895523, LOC110895784, LOC110895897, LOC110897600, LOC110897923, LOC110898181, LOC110898407, LOC110903948, LOC110904380, LOC110904743, LOC110904949, LOC110908402, LOC110908436, LOC110908892, LOC110909880, LOC110909930, LOC110909973, LOC110910543, LOC110911018, LOC110912041, LOC110912611, LOC110912688, LOC110912907, LOC110914951, LOC110915273, LOC110915694, LOC110916393, LOC110918467, LOC110919128, LOC110920673, LOC110920832, LOC110920851, LOC110921504, LOC110921605, LOC110922378, LOC110922595, LOC110922897, LOC110923000, LOC110924365, LOC110926650, LOC110928430, LOC110934832, LOC110936133, LOC110936151, LOC110936753, LOC110937242, LOC110937382, LOC110937625, LOC110938235, LOC110940578, LOC110942409, LOC110943171, LOC118480404, LOC118487960